AGORA2 Prevotella maculosa OT 289: Vitamin B2 metabolism
Organism: Prevotella maculosa OT 289
11 reactions and 12 genes.
Reactions are grouped by the subsystem they have in other AGORA2 strains.

reaction | equation | compartment | EC | gene rule | PMID
DB4PS: 3,4-Dihydroxy-2-butanone-4-phosphate synthase | D-ribulose 5-phosphate(2-) → 3,4-dihydroxy-2-butanone 4-phosphate + Formate + H+ | cytoplasm | 4.1.99.12 | HMPREF9944_RS05020 and HMPREF9944_RS05020 | -
RBFSa: riboflavin synthase | 4-(1-D-Ribitylamino)-5-aminouracil + 3,4-dihydroxy-2-butanone 4-phosphate → 6,7-Dimethyl-8-(1-D-ribityl)lumazine + 2 H2O + phosphate | cytoplasm | 2.5.1.9 | HMPREF9944_RS10580 | -
RBFSb: riboflavin synthase | 2 6,7-Dimethyl-8-(1-D-ribityl)lumazine → 4-(1-D-Ribitylamino)-5-aminouracil + Riboflavin | cytoplasm | 2.5.1.9 | HMPREF9944_RS09725 | -
RBFK: Riboflavin Kinase | ATP + Riboflavin → ADP + FMN + H+ | cytoplasm | 2.7.1.26 | HMPREF9944_RS02600 and HMPREF9944_RS02600 | -
FMNAT: FMN Adenylyltransferase | ATP + FMN + H+ → FAD + Diphosphate | cytoplasm | 2.7.7.2 | HMPREF9944_RS02600 and HMPREF9944_RS02600 | -
FERO: Ferroxidase | 4 Fe2+ + 4 H+ + O2 → 4 Fe3+ + 2 H2O | cytoplasm | 1.16.3.1 | HMPREF9944_RS09565 | -
GTPCII: GTP cyclohydrolase II | GTP + 3 H2O → 2,5-Diamino-6-hydroxy-4-(5-phosphoribosylamino)-pyrimidine + Formate + 2 H+ + Diphosphate | cytoplasm | 3.5.4.25 | HMPREF9944_RS05020 | -
DHPPDA: diaminohydroxyphosphoribosylaminopyrimidine deaminase | 2,5-Diamino-6-hydroxy-4-(5-phosphoribosylamino)-pyrimidine + H2O + H+ → 5-Amino-6-(5-phosphoribosylamino)uracil + Ammonium | cytoplasm | 3.5.4.26 | HMPREF9944_RS02410 and HMPREF9944_RS02410 | -
APRAUR: 5-amino-6-(5-phosphoribosylamino)uracil reductase | 5-Amino-6-(5-phosphoribosylamino)uracil + H+ + NADPH → 5-Amino-6-(5-phosphoribitylamino)uracil + NADP+ | cytoplasm | 1.1.1.193 | HMPREF9944_RS02410 | -
GTPDPK: GTP diphosphokinase | ATP + GTP → AMP + Guanosine 3-diphosphate 5-triphosphate + H+ | cytoplasm | 2.7.6.5 | HMPREF9944_RS01215 or HMPREF9944_RS06580 | -
NTD5_a: 5-Nucleotidase (dTMP) | H2O + NMN → phosphate + N-Ribosylnicotinamide | cytoplasm | 3.1.3.35, 3.1.3.5, 3.1.3.89 | HMPREF9944_RS04490 or HMPREF9944_RS05840 or HMPREF9944_RS11195 or HMPREF9944_RS04485 | -